L-rhamnose metabolism in Pseudoprimorskyibacter insulae

Class: Carbohydrate metabolism. Proteins placed by automatic annotation (unreviewed entries).

Member: L-rhamnose mutarotase (EC 5.1.3.32). Genes: rhaM_2 (PRI8871_03450, A0A2R8AZZ8)
  alpha-L-rhamnose = beta-L-rhamnose [RHEA:25584]
